Nitrate reduction (denitrification) in Marinobacter vulgaris

Class: Nitrogen metabolism. Proteins placed by automatic annotation (unreviewed entries).

Sub-pathway: dinitrogen from nitrate
Step 4 of 4: nitrous-oxide reductase (EC 1.7.2.4). Genes: nosZ (DIT71_02810, A0A2V3ZT05)
  N2 + 2 Fe(III)-[cytochrome c] + H2O = nitrous oxide + 2 Fe(II)-[cytochrome c] + 2 H(+) [RHEA:43108]
